Pathway: Toluene degradation - Erwinia pyrifoliae DSM 12163
KEGG pathway epr00623
Organism: Erwinia pyrifoliae DSM 12163 (Prokaryotes > Bacteria > Enterobacteria > Erwinia)
Derived from the reference map by orthology, which does not show that the pathway is active here.
Class: Metabolism > Xenobiotics biodegradation and metabolism

Reactions:
* 3-Chloro-2-methyldienelactone => 3-Chloro-2-methylmaleylacetate. 3-Chloro-2-methyldienelactone + H2O <=> 3-Chloro-2-methylmaleylacetate (R09220, EC 3.1.1.45). Catalysed by carboxymethylenebutenolidase: dlhH (EPYR_00229).
* 2-Chloro-5-methyl-cis-dienelactone => 2-Chloro-5-methylmaleylacetate. 2-Chloro-5-methyl-cis-dienelactone + H2O <=> 2-Chloro-5-methylmaleylacetate (R09222, EC 3.1.1.45). Catalysed by carboxymethylenebutenolidase: dlhH.
